MapMan bin: Multi-process regulation > UPR (Unfolded Protein Response) signalling > S1P/S2P-bZIP17/28 pathway > transcription factor (bZIP17/28)
Species: Triticum turgidum
Database: MapMan bin assignment (PLAZA 5.0)
Identifier: 27.11.2.3
Parent bin: Multi-process regulation > UPR (Unfolded Protein Response) signalling > S1P/S2P-bZIP17/28 pathway

Genes assigned to this bin (4):
TRITD1Av1G163570, TRITD2Av1G040280, TRITD2Bv1G054350, TRITD1Bv1G149490
